AGORA2 Borkfalkia ceftriaxoniphila HDS1380: Purine catabolism
Organism: Borkfalkia ceftriaxoniphila HDS1380
8 reactions and 5 genes.

reaction | equation | compartment | EC | gene rule | PMID
5aizc decarboxylase | 5-amino-1-(5-phospho-D-ribosyl)imidazole-4-carboxylate + H+ → 5-amino-1-(5-phospho-D-ribosyl)imidazole + CO2 | cytosol | 4.1.1.21 | (unknown gene and Candidatus_Borkfalki_ceftriaxoniphila_HDS1380.RAST.CDS.2094) or Candidatus_Borkfalki_ceftriaxoniphila_HDS1380.RAST.CDS.2094 | -
adenosine hydrolase | Adenosine + H2O → Adenine + D-ribose | cytosol | 3.2.2.8 | Candidatus_Borkfalki_ceftriaxoniphila_HDS1380.RAST.CDS.1100 | -
Purine-Nucleoside Phosphorylase (Deoxyadenosine) | 2-deoxyadenosine + phosphate ⇌ 2-Deoxy-D-ribose 1-phosphate + Adenine | cytosol | 2.4.2.1 | Candidatus_Borkfalki_ceftriaxoniphila_HDS1380.RAST.CDS.2317 or Candidatus_Borkfalki_ceftriaxoniphila_HDS1380.RAST.CDS.2356 | -
Purine-Nucleoside Phosphorylase (Deoxyguanosine) | Deoxyguanosine + phosphate ⇌ 2-Deoxy-D-ribose 1-phosphate + Guanine | cytosol | 2.4.2.1, 2.4.2.4 | Candidatus_Borkfalki_ceftriaxoniphila_HDS1380.RAST.CDS.2317 or Candidatus_Borkfalki_ceftriaxoniphila_HDS1380.RAST.CDS.2356 | -
Purine-Nucleoside Phosphorylase (Deoxyinosine) | Deoxyinosine + phosphate ⇌ 2-Deoxy-D-ribose 1-phosphate + Hypoxanthine | cytosol | 2.4.2.1, 2.4.2.4 | Candidatus_Borkfalki_ceftriaxoniphila_HDS1380.RAST.CDS.2317 or Candidatus_Borkfalki_ceftriaxoniphila_HDS1380.RAST.CDS.2356 | -
Purine-Nucleoside Phosphorylase (Inosine) | Inosine + phosphate ⇌ Hypoxanthine + alpha-D-Ribose 1-phosphate | cytosol | 2.4.2.1, 2.4.2.15 | Candidatus_Borkfalki_ceftriaxoniphila_HDS1380.RAST.CDS.2356 or Candidatus_Borkfalki_ceftriaxoniphila_HDS1380.RAST.CDS.2317 | -
Purine-Nucleoside Phosphorylase (Guanosine) | Guanosine + phosphate ⇌ Guanine + alpha-D-Ribose 1-phosphate | cytosol | 2.4.2.1, 2.4.2.15 | Candidatus_Borkfalki_ceftriaxoniphila_HDS1380.RAST.CDS.2317 or Candidatus_Borkfalki_ceftriaxoniphila_HDS1380.RAST.CDS.2356 | -
Xanthine phosphoribosyltransferase, reversible | Diphosphate + Xanthosine 5-phosphate ⇌ 5-Phospho-alpha-D-ribose 1-diphosphate + Xanthine | cytosol | 2.4.2.22, 2.4.2.8 | Candidatus_Borkfalki_ceftriaxoniphila_HDS1380.RAST.CDS.647 | -

Genes: Candidatus_Borkfalki_ceftriaxoniphila_HDS1380.RAST.CDS.2094, Candidatus_Borkfalki_ceftriaxoniphila_HDS1380.RAST.CDS.1100, Candidatus_Borkfalki_ceftriaxoniphila_HDS1380.RAST.CDS.2317, Candidatus_Borkfalki_ceftriaxoniphila_HDS1380.RAST.CDS.2356, Candidatus_Borkfalki_ceftriaxoniphila_HDS1380.RAST.CDS.647